Pathway: Drug metabolism - other enzymes - Caloenas nicobarica (Nicobar pigeon)
KEGG pathway cnic00983
Organism: Caloenas nicobarica (Nicobar pigeon) (Eukaryotes > Animals > Birds > other Neoaves)
Genes are placed on KEGG's reference pathway by orthology. The organism may not use every step.
Only part of this genome's gene assignments is listed here.
Class: Metabolism > Xenobiotics biodegradation and metabolism

Reactions:
Capecitabine (JAN/USP/INN) => 5'-Deoxy-5-fluorocytidine. Capecitabine + H2O <=> 5'-Deoxy-5-fluorocytidine + 1-Pentanol + CO2 (R08220, EC 3.1.1.1). Catalysed by carboxylesterase 2: 135991943.
5'-Deoxy-5-fluorocytidine => Doxifluridine (JP19/INN). 5'-Deoxy-5-fluorocytidine + H2O <=> 5'-Deoxy-5-fluorouridine + Ammonia (R08221, EC 3.5.4.5). Catalysed by cytidine deaminase: CDA (135997511).
Doxifluridine (JP19/INN) => Fluorouracil (JP19/USP/INN). 5'-Deoxy-5-fluorouridine + Orthophosphate <=> 5-FU + 5-Deoxyribose-1-phosphate (R08222, EC 2.4.2.4). Catalysed by thymidine phosphorylase: TYMP (136002500).
Fluorouracil (JP19/USP/INN) => 5,6-Dihydro-5-fluorouracil. 5-FU + NADPH + H+ <=> 5,6-Dihydro-5-fluorouracil + NADP+ (R08226, EC 1.3.1.2). Catalysed by dihydropyrimidine dehydrogenase (NADP+): DPYD (136001709).
5,6-Dihydro-5-fluorouracil => alpha-Fluoro-beta-ureidopropionic acid. 5,6-Dihydro-5-fluorouracil + H2O <=> alpha-Fluoro-beta-ureidopropionic acid (R08227, EC 3.5.2.2). Catalysed by dihydropyrimidinase: DPYS (135985160).
alpha-Fluoro-beta-ureidopropionic acid => alpha-Fluoro-beta-alanine. alpha-Fluoro-beta-ureidopropionic acid + H2O <=> alpha-Fluoro-beta-alanine + CO2 + Ammonia (R08228, EC 3.5.1.6). Catalysed by beta-ureidopropionase: UPB1 (135995337).
Fluorouracil (JP19/USP/INN) <=> 5-Fluorouridine. 5-FU + alpha-D-Ribose 1-phosphate <=> 5-Fluorouridine + Orthophosphate (R08229, EC 2.4.2.3). Catalysed by uridine phosphorylase: UPP1 (135985765).
5-Fluorouridine => 5-Fluorouridine monophosphate. 5-Fluorouridine + ATP <=> 5-Fluorouridine monophosphate + ADP (R08232, EC 2.7.1.48). Catalysed by uridine kinase: 135987004, UCKL1 (135994631), UCK1 (135996414), UCK2 (135996789).
5-Fluorouridine monophosphate => 5-Fluorouridine diphosphate. ATP + 5-Fluorouridine monophosphate <=> ADP + 5-Fluorouridine diphosphate (R11891, EC 2.7.4.14). Catalysed by UMP-CMP kinase: CMPK1 (136001795).
5-Fluorouridine diphosphate => 5-Fluorodeoxyuridine diphosphate. 5-Fluorodeoxyuridine diphosphate + Thioredoxin disulfide + H2O <=> 5-Fluorouridine diphosphate + Thioredoxin (R11893, EC 1.17.4.1). Catalysed by ribonucleoside-diphosphate reductase subunit M1: RRM1 (135999001); ribonucleoside-diphosphate reductase subunit M2: RRM2B (135985231), RRM2 (135987244).
5-Fluorodeoxyuridine diphosphate => 5-Fluorodeoxyuridine triphosphate. ATP + 5-Fluorodeoxyuridine diphosphate <=> ADP + 5-Fluorodeoxyuridine triphosphate (R11895, EC 2.7.4.6). Catalysed by nucleoside-diphosphate kinase: NME7 (135990301), NME6 (135992693), NME4 (135994612), NME3 (135994614), 135995958.
5-Fluorodeoxyuridine triphosphate => 5-Fluorodeoxyuridine monophosphate. 5-Fluorodeoxyuridine triphosphate + H2O <=> 5-Fluorodeoxyuridine monophosphate + Diphosphate (R11896, EC 3.6.1.23). Catalysed by dUTP diphosphatase: DUT (135992466).
5-Fluorodeoxyuridine monophosphate => 5-Fluorodeoxyuridine diphosphate. ATP + 5-Fluorodeoxyuridine monophosphate <=> ADP + 5-Fluorodeoxyuridine diphosphate (R11892, EC 2.7.4.14). Catalysed by UMP-CMP kinase: CMPK1.
5-Fluorouridine diphosphate => 5-Fluorouridine triphosphate. ATP + 5-Fluorouridine diphosphate <=> ADP + 5-Fluorouridine triphosphate (R11894, EC 2.7.4.6). Catalysed by nucleoside-diphosphate kinase: NME7, NME6, NME4, NME3, 135995958.
Fluorouracil (JP19/USP/INN) <=> Floxuridine (USP/INN). 5-FU + 2-Deoxy-D-ribose 1-phosphate <=> 5-Fluorodeoxyuridine + Orthophosphate (R08230, EC 2.4.2.4). Catalysed by thymidine phosphorylase: TYMP.
Floxuridine (USP/INN) => 5-Fluorodeoxyuridine monophosphate. 5-Fluorodeoxyuridine + ATP <=> 5-Fluorodeoxyuridine monophosphate + ADP (R08233, EC 2.7.1.21). Catalysed by thymidine kinase: TK2 (135992025), TK1 (135996185).
Fluorouracil (JP19/USP/INN) => 5-Fluorouridine monophosphate. 5-FU + 5-Phospho-alpha-D-ribose 1-diphosphate <=> 5-Fluorouridine monophosphate + Diphosphate (R08231, EC 2.4.2.10). Catalysed by uridine monophosphate synthetase: UMPS (135990287).
Mercaptopurine (INN) => 6-Thiourate. 6-Mercaptopurine + 2 H2O + 2 Oxygen <=> 6-Thiourate + 2 Hydrogen peroxide (R08235, EC 1.17.3.2). Catalysed by xanthine dehydrogenase/oxidase: XDH (135987454).
Mercaptopurine (INN) => 6-Methylmercaptopurine. 6-Mercaptopurine + S-Adenosyl-L-methionine <=> 6-Methylmercaptopurine + S-Adenosyl-L-homocysteine (R08236, EC 2.1.1.67). Catalysed by thiopurine S-methyltransferase: TPMT (135985724).
6-Methylmercaptopurine => 6-Methylthiopurine 5'-monophosphate ribonucleotide. 6-Methylmercaptopurine + 5-Phospho-alpha-D-ribose 1-diphosphate <=> 6-Methylthiopurine 5'-monophosphate ribonucleotide + Diphosphate (R08238, EC 2.4.2.8). Catalysed by hypoxanthine phosphoribosyltransferase: 135992041, HPRT1 (135993398).
Mercaptopurine (INN) => 6-Thioinosine-5'-monophosphate. 6-Mercaptopurine + 5-Phospho-alpha-D-ribose 1-diphosphate <=> 6-Thioinosine-5'-monophosphate + Diphosphate (R08237, EC 2.4.2.8). Catalysed by hypoxanthine phosphoribosyltransferase: 135992041, HPRT1.
6-Thioinosine-5'-monophosphate => 6-Methylthiopurine 5'-monophosphate ribonucleotide. 6-Thioinosine-5'-monophosphate + S-Adenosyl-L-methionine <=> 6-Methylthiopurine 5'-monophosphate ribonucleotide + S-Adenosyl-L-homocysteine (R08239, EC 2.1.1.67). Catalysed by thiopurine S-methyltransferase: TPMT.
6-Thioinosine-5'-monophosphate => 6-Thioxanthine 5'-monophosphate. 6-Thioinosine-5'-monophosphate + NAD+ + H2O <=> 6-Thioxanthine 5'-monophosphate + NADH + H+ (R08240, EC 1.1.1.205). Catalysed by IMP dehydrogenase: IMPDH1 (135984470), IMPDH2 (135993139).
6-Thioxanthine 5'-monophosphate => 6-Thioguanosine monophosphate. 6-Thioxanthine 5'-monophosphate + ATP + L-Glutamine + H2O <=> 6-Thioguanosine monophosphate + AMP + Diphosphate + L-Glutamate (R08244, EC 6.3.5.2). Catalysed by GMP synthase (glutamine-hydrolysing): GMPS (135991320).
6-Thioguanosine monophosphate => 6-Methylthioguanosine monophosphate. 6-Thioguanosine monophosphate + S-Adenosyl-L-methionine <=> 6-Methylthioguanosine monophosphate + S-Adenosyl-L-homocysteine (R08246, EC 2.1.1.67). Catalysed by thiopurine S-methyltransferase: TPMT.
6-Mercaptopurine ribonucleoside triphosphate => 6-Thioinosine-5'-monophosphate. 6-Mercaptopurine ribonucleoside triphosphate + H2O <=> 6-Thioinosine-5'-monophosphate + Diphosphate (R08243, EC 3.6.1.66). Catalysed by XTP/dITP diphosphohydrolase: ITPA (135996732).
Tioguanine (INN) => 6-Thioguanosine monophosphate. Thioguanine + 5-Phospho-alpha-D-ribose 1-diphosphate <=> 6-Thioguanosine monophosphate + Diphosphate (R08245, EC 2.4.2.8). Catalysed by hypoxanthine phosphoribosyltransferase: 135992041, HPRT1.
Irinotecan (INN) => SN-38. Irinotecan + H2O <=> SN-38 + 1,4'-Bipiperidine-1'-carboxylic acid (R08255, EC 3.1.1.1). Catalysed by carboxylesterase 2: 135991943.
SN38 glucuronide => SN-38. SN38 glucuronide + H2O <=> SN-38 + D-Glucuronate (R08260, EC 3.2.1.31). Catalysed by beta-glucuronidase: GUSB (135995596).
NPC => SN-38. NPC + H2O <=> SN-38 + 4-Amino-1-piperidinecarboxylic acid (R08258, EC 3.1.1.1). Catalysed by carboxylesterase 2: 135991943.
